Organism: Saccharopolyspora shandongensis. Proteins placed by automatic annotation (unreviewed entries).

Other members. Genes: SAMN05216215_1009122 (A0A1H3AGN2)

Pathway: acetoin degradation (ketone degradation) in Saccharopolyspora shandongensis.
